Pathway: Ribosome biogenesis in eukaryotes - Rhinolophus hipposideros (lesser horseshoe bat)
KEGG pathway rhii03008
Organism: Rhinolophus hipposideros (lesser horseshoe bat) (Eukaryotes > Animals > Mammals > Chiroptera)
The steps and any description are KEGG's general ones. This genome's genes are matched to them by orthology.
Only part of this genome's gene assignments is listed here.
Class: Genetic Information Processing > Translation

## Genes
* CSNK2B (308493903): casein kinase II subunit beta [K03115]
* GTPBP4 (308502688): nucleolar GTP-binding protein [K06943]
* RIOK2 (308499553): RIO kinase 2 [K07179; EC 2.7.11.1]
* NMD3 (308487074): 60S ribosomal export protein NMD3 [K07562]
* NOB1 (308489641): RNA-binding protein NOB1 [K11883]
* XRN2 (308491127): 5'-3' exoribonuclease 2 [K12619; EC 3.1.13.-]
* SNU13 (308502679): U4/U6 small nuclear ribonucleoprotein SNU13 [K12845]
* NXT1 (308491010): NTF2-related export protein 1/2 [K14285]
* NXT2 (308494711): NTF2-related export protein 1/2 [K14285]
* XPO1 (308506146): exportin-1 [K14290]
* EFL1 (308493942): ribosome assembly protein 1 [K14536; EC 3.6.5.-]
* GNL2 (308500477): nuclear GTP-binding protein [K14537]
* WDR75 (308499200): NET1-associated nuclear protein 1 (U3 small nucleolar RNA-associated protein 17) [K14552]
* UTP18 (308488766): U3 small nucleolar RNA-associated protein 18 [K14553]
* WDR36 (308499462): U3 small nucleolar RNA-associated protein 21 [K14554]
* WDR3 (308487835): U3 small nucleolar RNA-associated protein 12 [K14556]
* MPHOSPH10 (308493944): U3 small nucleolar RNA-associated protein MPP10 [K14559]
* IMP3 (308497467): U3 small nucleolar ribonucleoprotein protein IMP3 [K14560]
* NOP56 (308491120): nucleolar protein 56 [K14564]
* REXO5 (308493485): RNA exonuclease [K14570; EC 3.1.-.-]
* REXO1 (308509275): RNA exonuclease [K14570; EC 3.1.-.-]
* NVL (308493196): ribosome biogenesis ATPase [K14571]
* RBM28 (308492767): nucleolar protein 4 [K14573]
* LOC308495283 (308495283): nucleolar protein 4 [K14573]
* AFG2A (308509496): ATPase family gene 2 protein homolog A [K14575]
